Carbohydrate-active enzymes of one genome, by CAZy family (locus or protein name [GenBank protein]).
Glycoside Hydrolases (GH) in 27 proteins; GlycosylTransferases (GT) in 15 proteins; Polysaccharide Lyases (PL) in 4 proteins; Carbohydrate Esterases (CE) in 2 proteins; Carbohydrate-Binding Modules (CBM) in 4 proteins

GH1
  DI45_08845 [AKI36082.1]
  DI45_03670 [AKI35120.1]
  DI45_07470 [AKI35832.1]
  DI45_02645 [AKI34927.1]
GH2
  DI45_07425 [AKI35824.1]
GH13
  DI45_09560 [AKI36216.1]
  DI45_09065 [AKI36124.1]
GH18
  DI45_08375 [AKI35996.1]
GH23
  DI45_04805 [AKI35331.1]
GH25
  DI45_02750 [AKI34948.1]
GH32
  DI45_08385 [AKI35998.1]
GH38
  DI45_07490 [AKI35836.1]
GH73
  DI45_04180 [AKI35211.1]
  DI45_05795 [AKI35515.1]
  DI45_08195 [AKI35961.1]
  DI45_06365 [AKI35626.1]
  DI45_05790 [AKI35514.1]
  DI45_06740 [AKI35694.1]
GH77
  DI45_03825 [AKI35147.1]
GH84
  DI45_07475 [AKI35833.1]
GH88
  DI45_02865 [AKI34970.1]
GH125
  DI45_07485 [AKI35835.1]
GH170
  DI45_03675 [AKI35121.1]
GHnc
  DI45_09870 [AKI36270.1]
  DI45_03240 [AKI35038.1]
GT2
  DI45_06070 [AKI35570.1]
  DI45_02395 [AKI34881.1]
  DI45_09910 [AKI36278.1]
  DI45_06055 [AKI35567.1]
  DI45_06085 [AKI35573.1]
GT4
  DI45_02425 [AKI34887.1]
  DI45_02420 [AKI34886.1]
  DI45_06090 [AKI35574.1]
GT28
  DI45_07185 [AKI35777.1]
GT35
  DI45_03830 [AKI35148.1]
GT51
  DI45_09405 [AKI36187.1]
  DI45_00650 [AKI34560.1]
  DI45_07725 [AKI35871.1]
GT81
  DI45_02535 [AKI34908.1]
GT119
  DI45_02780 [AKI34954.1]
PL8
  DI45_05315 [AKI35429.1]
PL12
  DI45_02845 [AKI34966.1]
PL16
  DI45_04145 [AKI35205.1]
  DI45_03205 [AKI35031.1]
CE4
  DI45_03500 [AKI35089.1]
CE9
  DI45_07895 [AKI35904.1]
CBM34+GH13
  DI45_03775 [AKI35138.1]
CBM41+CBM41+CBM48+GH13
  DI45_09060 [AKI36123.1]
CBM50
  DI45_02150 [AKI34837.1]

The entry described above is Streptococcus pyogenes NGAS743.